Carbohydrate metabolism > nucleotide sugar biosynthesis > UDP-L-arabinose biosynthesis
Carpinus fangiana, MapMan bin assignment (PLAZA 5.0)

Identifier: 3.13.7
Parent bin: Carbohydrate metabolism > nucleotide sugar biosynthesis
Child terms with annotated genes: Carbohydrate metabolism > nucleotide sugar biosynthesis > UDP-L-arabinose biosynthesis > UDP-D-xylose 4-epimerase (1); Carbohydrate metabolism > nucleotide sugar biosynthesis > UDP-L-arabinose biosynthesis > salvage biosynthesis (1); Carbohydrate metabolism > nucleotide sugar biosynthesis > UDP-L-arabinose biosynthesis > UDP-L-arabinose mutase (4)

Carbohydrate metabolism > nucleotide sugar biosynthesis > UDP-L-arabinose biosynthesis > UDP-D-xylose 4-epimerase (1):
Cfa000763

Carbohydrate metabolism > nucleotide sugar biosynthesis > UDP-L-arabinose biosynthesis > salvage biosynthesis (1):
- Cfa013311

Carbohydrate metabolism > nucleotide sugar biosynthesis > UDP-L-arabinose biosynthesis > UDP-L-arabinose mutase (4):
Cfa007686, Cfa008859, Cfa015119, Cfa018771
